Organism: Canis lupus familiaris

Receptors in cell-cell communication lists:
ADGRB3: listed by ConnectomeDB2025; inferred from the human pair; PMID 21262840
NRXN3: listed by ConnectomeDB2025; inferred from the human pair; PMID 38358390

Ligand: C1QL2